Mitochondrial fatty acid beta-oxidation in Chlorocebus sabaeus

Class: Lipid metabolism. Proteins placed by automatic annotation (unreviewed entries).

Member: medium-chain acyl-CoA dehydrogenase (EC 1.3.8.7). Genes: ENSCSAG00000001390.1 (A0A0D9S6Y9)
  hexanoyl-CoA + oxidized [electron-transfer flavoprotein] + H(+) = (2E)-hexenoyl-CoA + reduced [electron-transfer flavoprotein] [RHEA:43464]
  oxidized [electron-transfer flavoprotein] + hexadecanoyl-CoA + H(+) = (2E)-hexadecenoyl-CoA + reduced [electron-transfer flavoprotein] [RHEA:43448]
  tetradecanoyl-CoA + oxidized [electron-transfer flavoprotein] + H(+) = (2E)-tetradecenoyl-CoA + reduced [electron-transfer flavoprotein] [RHEA:47316]
  dodecanoyl-CoA + oxidized [electron-transfer flavoprotein] + H(+) = (2E)-dodecenoyl-CoA + reduced [electron-transfer flavoprotein] [RHEA:47296]
  a medium-chain 2,3-saturated fatty acyl-CoA + oxidized [electron-transfer flavoprotein] + H(+) = a medium-chain (2E)-enoyl-CoA + reduced [electron-transfer flavoprotein] [RHEA:14477]
  pentanoyl-CoA + oxidized [electron-transfer flavoprotein] + H(+) = (2E)-pentenoyl-CoA + reduced [electron-transfer flavoprotein] [RHEA:43456]
  decanoyl-CoA + oxidized [electron-transfer flavoprotein] + H(+) = (2E)-decenoyl-CoA + reduced [electron-transfer flavoprotein] [RHEA:48176]
  octanoyl-CoA + oxidized [electron-transfer flavoprotein] + H(+) = (2E)-octenoyl-CoA + reduced [electron-transfer flavoprotein] [RHEA:48180]
Member: long-chain-acyl-CoA dehydrogenase (EC 1.3.8.8). Genes: ENSCSAG00000009898.1 (A0A0D9RBW0)
  hexanoyl-CoA + oxidized [electron-transfer flavoprotein] + H(+) = (2E)-hexenoyl-CoA + reduced [electron-transfer flavoprotein] [RHEA:43464]
  oxidized [electron-transfer flavoprotein] + hexadecanoyl-CoA + H(+) = (2E)-hexadecenoyl-CoA + reduced [electron-transfer flavoprotein] [RHEA:43448]
  tetradecanoyl-CoA + oxidized [electron-transfer flavoprotein] + H(+) = (2E)-tetradecenoyl-CoA + reduced [electron-transfer flavoprotein] [RHEA:47316]
  dodecanoyl-CoA + oxidized [electron-transfer flavoprotein] + H(+) = (2E)-dodecenoyl-CoA + reduced [electron-transfer flavoprotein] [RHEA:47296]
  decanoyl-CoA + oxidized [electron-transfer flavoprotein] + H(+) = (2E)-decenoyl-CoA + reduced [electron-transfer flavoprotein] [RHEA:48176]
  octanoyl-CoA + oxidized [electron-transfer flavoprotein] + H(+) = (2E)-octenoyl-CoA + reduced [electron-transfer flavoprotein] [RHEA:48180]
  a long-chain 2,3-saturated fatty acyl-CoA + oxidized [electron-transfer flavoprotein] + H(+) = a long-chain (2E)-enoyl-CoA + reduced [electron-transfer flavoprotein] [RHEA:17721]
  oxidized [electron-transfer flavoprotein] + (9Z)-octadecenoyl-CoA + H(+) = (2E,9Z)-octadecadienoyl-CoA + reduced [electron-transfer flavoprotein] [RHEA:47300]
  eicosanoyl-CoA + oxidized [electron-transfer flavoprotein] + H(+) = (2E)-eicosenoyl-CoA + reduced [electron-transfer flavoprotein] [RHEA:47236]
  octadecanoyl-CoA + oxidized [electron-transfer flavoprotein] + H(+) = (2E)-octadecenoyl-CoA + reduced [electron-transfer flavoprotein] [RHEA:47240]
  (5Z)-tetradecenoyl-CoA + oxidized [electron-transfer flavoprotein] + H(+) = (2E,5Z)-tetradecadienoyl-CoA + reduced [electron-transfer flavoprotein] [RHEA:47448]
  docosanoyl-CoA + oxidized [electron-transfer flavoprotein] + H(+) = (2E)-docosenoyl-CoA + reduced [electron-transfer flavoprotein] [RHEA:47228]
  (5E)-tetradecenoyl-CoA + oxidized [electron-transfer flavoprotein] + H(+) = (2E,5E)-tetradecadienoyl-CoA + reduced [electron-transfer flavoprotein] [RHEA:49828]
  tetracosanoyl-CoA + oxidized [electron-transfer flavoprotein] + H(+) = (2E)-tetracosenoyl-CoA + reduced [electron-transfer flavoprotein] [RHEA:47232]
